L-valine biosynthesis in Metabacillus indicus

Class: Amino-acid biosynthesis. Proteins placed by automatic annotation (unreviewed entries).

Sub-pathway: L-valine from pyruvate
Step 1 of 4: acetolactate synthase (EC 2.2.1.6). Genes: GS18_0212415 (A0A084GX40), GS18_0212420 (A0A084GX41)
  2 pyruvate + H(+) = (2S)-2-acetolactate + CO2 [RHEA:25249]
Step 2 of 4: ketol-acid reductoisomerase (NADP(+)) (EC 1.1.1.86); ketol-acid reductoisomerase [NAD(P)(+)] (EC 1.1.1.383). Genes: ilvC (GS18_0212410, A0A084GX39)
  (2R)-2,3-dihydroxy-3-methylbutanoate + NADP(+) = (2S)-2-acetolactate + NADPH + H(+) [RHEA:22068]
  (2R,3R)-2,3-dihydroxy-3-methylpentanoate + NADP(+) = (S)-2-ethyl-2-hydroxy-3-oxobutanoate + NADPH + H(+) [RHEA:13493]
Step 3 of 4: dihydroxy-acid dehydratase (EC 4.2.1.9). Genes: ilvD (GS18_0208975, A0A084H031)
  (2R)-2,3-dihydroxy-3-methylbutanoate = 3-methyl-2-oxobutanoate + H2O [RHEA:24809]
  (2R,3R)-2,3-dihydroxy-3-methylpentanoate = (S)-3-methyl-2-oxopentanoate + H2O [RHEA:27694]
Step 4 of 4: branched-chain-amino-acid transaminase (EC 2.6.1.42). Genes: ilvE (GS18_0212425, A0A084GX42)
  L-isoleucine + 2-oxoglutarate = (S)-3-methyl-2-oxopentanoate + L-glutamate [RHEA:24801]
  L-leucine + 2-oxoglutarate = 4-methyl-2-oxopentanoate + L-glutamate [RHEA:18321]
  L-valine + 2-oxoglutarate = 3-methyl-2-oxobutanoate + L-glutamate [RHEA:24813]
